A KEGG organism pathway
Organism: Cucurbita moschata (crookneck pumpkin) (Eukaryotes > Plants > Eudicots > Cucumber family)
Projected from a reference pathway through KEGG orthologs, so not all of it need apply to this organism.

[Reaction sequence 1]
Step 1: Pantothenate => D-4'-Phosphopantothenate. ATP + Pantothenate <=> ADP + D-4'-Phosphopantothenate (R03018, EC 2.7.1.33). Catalysed by type II pantothenate kinase: 111449739.
Step 2: D-4'-Phosphopantothenate => (R)-4'-Phosphopantothenoyl-L-cysteine. ATP + D-4'-Phosphopantothenate + L-Cysteine <=> AMP + Diphosphate + (R)-4'-Phosphopantothenoyl-L-cysteine (R04230, EC 6.3.2.51). Catalysed by phosphopantothenate---cysteine ligase (ATP): 111454754.
Step 3: (R)-4'-Phosphopantothenoyl-L-cysteine => Pantetheine 4'-phosphate. (R)-4'-Phosphopantothenoyl-L-cysteine <=> Pantetheine 4'-phosphate + CO2 (R03269, EC 4.1.1.36). Catalysed by phosphopantothenoylcysteine decarboxylase: 111430070, 111431412, 111440889, 111456973.
Step 4: Pantetheine 4'-phosphate <=> Dephospho-CoA. ATP + Pantetheine 4'-phosphate <=> Diphosphate + Dephospho-CoA (R03035, EC 2.7.7.3). Catalysed by pantetheine-phosphate adenylyltransferase: 111451700.
Step 5: Dephospho-CoA => CoA. ATP + Dephospho-CoA <=> ADP + CoA (R00130, EC 2.7.1.24). Catalysed by dephospho-CoA kinase: 111452128.

[Reaction sequence 2]
Step 1: Uracil <=> 5,6-Dihydrouracil. 5,6-Dihydrouracil + NADP+ <=> Uracil + NADPH + H+ (R00978, EC 1.3.1.2). Catalysed by dihydropyrimidine dehydrogenase (NADP+): 111431318, 111457127.
Step 2: 5,6-Dihydrouracil => 3-Ureidopropionate. 5,6-Dihydrouracil + H2O <=> 3-Ureidopropionate (R02269, EC 3.5.2.2). Catalysed by dihydropyrimidinase: 111459263.
Step 3: 3-Ureidopropionate => beta-Alanine. 3-Ureidopropionate + H2O <=> beta-Alanine + CO2 + Ammonia (R00905, EC 3.5.1.6). Catalysed by beta-ureidopropionase: 111434483, 111434489, 111455342.
Step 4: New starting compound: Thymine => (R)-5,6-Dihydrothymine. (R)-5,6-Dihydrothymine + NADP+ <=> Thymine + NADPH + H+ (R01415, EC 1.3.1.2). Catalysed by dihydropyrimidine dehydrogenase (NADP+): 111431318, 111457127.
Step 5: (R)-5,6-Dihydrothymine => (R)-3-Ureidoisobutyrate. (R)-5,6-Dihydrothymine + H2O <=> (R)-3-Ureidoisobutyrate (R03055, EC 3.5.2.2). Catalysed by dihydropyrimidinase: 111459263.
Step 6: (R)-3-Ureidoisobutyrate => (R)-3-Amino-2-methylpropanoate. (R)-3-Ureidoisobutyrate + H2O <=> (R)-3-Amino-2-methylpropanoate + CO2 + Ammonia (R04666, EC 3.5.1.6). Catalysed by beta-ureidopropionase: 111434483, 111434489, 111455342.

[Reaction sequence 3 (genes listed for only part of it)]
Step 1: 3-Methyl-2-oxobutanoic acid => 2-Dehydropantoate. 5,10-Methylenetetrahydrofolate + 3-Methyl-2-oxobutanoic acid + H2O <=> Tetrahydrofolate + 2-Dehydropantoate (R01226, EC 2.1.2.11). Catalysed by 3-methyl-2-oxobutanoate hydroxymethyltransferase: 111456114.
Step 2: 2-Dehydropantoate <=> (R)-Pantoate. Reaction R02472. No gene is listed for this step.
Step 3: New starting compound: Spermine => 3-Aminopropanal. Spermine + Oxygen + H2O <=> Spermidine + 3-Aminopropanal + Hydrogen peroxide (R09076, EC 1.5.3.17). Catalysed by polyamine oxidase: 111437612, 111442764, 111445809.
Step 4: 3-Aminopropanal => beta-Alanine. 3-Aminopropanal + NAD+ + H2O <=> beta-Alanine + NADH + H+ (R00904, EC 1.2.1.3). Catalysed by aldehyde dehydrogenase (NAD+): 111435918, 111441222, 111442826, 111442827, 111446767, 111454450, 111459274, 111462440.
Step 5: (R)-Pantoate + beta-Alanine => Pantothenate. ATP + (R)-Pantoate + beta-Alanine <=> AMP + Diphosphate + Pantothenate (R02473, EC 6.3.2.1). Catalysed by pantoate--beta-alanine ligase: 111437399, 111464073.

[Further reactions]
- L-Valine <=> 3-Methyl-2-oxobutanoic acid. L-Valine + 2-Oxoglutarate <=> 3-Methyl-2-oxobutanoic acid + L-Glutamate (R01214, EC 2.6.1.42). Catalysed by branched-chain amino acid aminotransferase: 111453686, 111454368, 111462903, 111463485.
- Pantetheine 4'-phosphate <=> Dephospho-CoA. Dephospho-CoA + H2O <=> Pantetheine 4'-phosphate + AMP (R03036, EC 3.6.1.9). Catalysed by ectonucleotide pyrophosphatase/phosphodiesterase family member 1/3: 111444071, 111450534.
- Pantetheine => Pantetheine 4'-phosphate. ATP + Pantetheine <=> ADP + Pantetheine 4'-phosphate (R02971, EC 2.7.1.33). Catalysed by type II pantothenate kinase: 111449739.
- N-((R)-Pantothenoyl)-L-cysteine => (R)-4'-Phosphopantothenoyl-L-cysteine. ATP + N-((R)-Pantothenoyl)-L-cysteine <=> ADP + (R)-4'-Phosphopantothenoyl-L-cysteine (R04391, EC 2.7.1.33). Catalysed by type II pantothenate kinase: 111449739.

Name of this pathway: Pantothenate and CoA biosynthesis - Cucurbita moschata (crookneck pumpkin)
KEGG pathway cmos00770
Class: Metabolism > Metabolism of cofactors and vitamins

[Modules complete in this genome]
- Valine/isoleucine biosynthesis, pyruvate => valine / 2-oxobutanoate => isoleucine (M00019)
- Pyrimidine degradation, uracil => beta-alanine, thymine => 3-aminoisobutanoate (M00046)
- Coenzyme A biosynthesis, pantothenate => CoA (M00120)
